Organism: Burkholderia pseudomallei K96243. Proteins placed by automatic annotation (unreviewed entries).

Sub-pathway: FAD from FMN
Step 1 of 1: FAD synthase (EC 2.7.7.2); riboflavin kinase (EC 2.7.1.26). Genes: BPSL0907 (Q63WI2)
  FMN + ATP + H(+) = FAD + diphosphate [RHEA:17237]
  riboflavin + ATP = FMN + ADP + H(+) [RHEA:14357]

Pathway: FAD biosynthesis (cofactor biosynthesis) in Burkholderia pseudomallei K96243.
